Organism: Fundulus heteroclitus. Proteins placed by automatic annotation (unreviewed entries).

Member: L-serine-phosphatidylethanolamine phosphatidyltransferase (EC 2.7.8.29). Genes: ENSFHEG00000013344.1 (A0A3Q2TA42), ENSFHEG00000015844.1 (A0A3Q2TET5)
  a 1,2-diacyl-sn-glycero-3-phosphoethanolamine + L-serine = a 1,2-diacyl-sn-glycero-3-phospho-L-serine + ethanolamine [RHEA:27606]
Member: L-serine-phosphatidylethanolamine phosphatidyltransferase (EC 2.7.8.29). Genes: ENSFHEG00000015464.1 (A0A146Z2V4)
  a 1,2-diacyl-sn-glycero-3-phosphoethanolamine + L-serine = a 1,2-diacyl-sn-glycero-3-phospho-L-serine + ethanolamine [RHEA:27606]
  1-hexadecanoyl-2-(4Z,7Z,10Z,13Z,16Z,19Z-docosahexaenoyl)-sn-glycero-3-phosphoethanolamine + L-serine = 1-hexadecanoyl-2-(4Z,7Z,10Z,13Z,16Z,19Z-docosahexaenoyl)-sn-glycero-3-phosphoserine + ethanolamine [RHEA:41488]
  1-octadecanoyl-2-(5Z,8Z,11Z,14Z)-eicosatetraenoyl-sn-glycero-3-phosphoethanolamine + L-serine = 1-octadecanoyl-2-(5Z,8Z,11Z,14Z)-eicosatetraenoyl-sn-glycero-3-phosphoserine + ethanolamine [RHEA:41500]
  1-hexadecanoyl-2-(9Z-octadecenoyl)-sn-glycero-3-phosphoethanolamine + L-serine = 1-hexadecanoyl-2-(9Z-octadecenoyl)-sn-glycero-3-phospho-L-serine + ethanolamine [RHEA:41484]
  1-(1Z-octadecenyl)-2-(4Z,7Z,10Z,13Z,16Z,19Z-docosahexaenoyl)-sn-glycero-3-phosphoethanolamine + L-serine = 1-(1Z-octadecenyl)-2-(4Z,7Z,10Z,13Z,16Z,19Z-docosahexaenoyl)-sn-glycero-3-phospho-L-serine + ethanolamine [RHEA:41496]
  1-octadecanoyl-2-(9Z-octadecenoyl)-sn-glycero-3-phosphoethanolamine + L-serine = 1-octadecanoyl-2-(9Z-octadecenoyl)-sn-glycero-3-phospho-L-serine + ethanolamine [RHEA:40795]
  1-(1Z-octadecenyl)-2-(5Z,8Z,11Z,14Z- eicosatetraenoyl)-sn-glycero-3-phosphoethanolamine + L-serine = 1-(1Z-octadecenyl)-2-(5Z,8Z,11Z,14Z-eicosatetraenoyl)-sn-glycero-3-phospho-L-serine + ethanolamine [RHEA:41604]
  1-(1Z-octadecenyl)-2-(9Z-octadecenoyl)-sn-glycero-3-phosphoethanolamine + L-serine = 1-(1Z-octadecenyl)-2-(9Z-octadecenoyl)-sn-glycero-3-phospho-L-serine + ethanolamine [RHEA:41600]
  1-octadecanoyl-2-(4Z,7Z,10Z,13Z,16Z,19Z-docosahexaenoyl)-sn-glycero-3-phosphoethanolamine + L-serine = 1-octadecanoyl-2-(4Z,7Z,10Z,13Z,16Z,19Z-docosahexaenoyl)-sn-glycero-3-phosphoserine + ethanolamine [RHEA:41492]
Member: L-serine-phosphatidylethanolamine phosphatidyltransferase (EC 2.7.8.29). Genes: ENSFHEG00000015464.1 (A0A3Q2TE72)
  a 1,2-diacyl-sn-glycero-3-phosphoethanolamine + L-serine = a 1,2-diacyl-sn-glycero-3-phospho-L-serine + ethanolamine [RHEA:27606]
  1-hexadecanoyl-2-(4Z,7Z,10Z,13Z,16Z,19Z-docosahexaenoyl)-sn-glycero-3-phosphoethanolamine + L-serine = 1-hexadecanoyl-2-(4Z,7Z,10Z,13Z,16Z,19Z-docosahexaenoyl)-sn-glycero-3-phosphoserine + ethanolamine [RHEA:41488]
  1-(1Z-octadecenyl)-2-(5Z,8Z,11Z,14Z- eicosatetraenoyl)-sn-glycero-3-phosphoethanolamine + L-serine = 1-(1Z-octadecenyl)-2-(5Z,8Z,11Z,14Z-eicosatetraenoyl)-sn-glycero-3-phospho-L-serine + ethanolamine [RHEA:41604]
  1-(1Z-octadecenyl)-2-(9Z-octadecenoyl)-sn-glycero-3-phosphoethanolamine + L-serine = 1-(1Z-octadecenyl)-2-(9Z-octadecenoyl)-sn-glycero-3-phospho-L-serine + ethanolamine [RHEA:41600]
  1-(1Z-octadecenyl)-2-(4Z,7Z,10Z,13Z,16Z,19Z-docosahexaenoyl)-sn-glycero-3-phosphoethanolamine + L-serine = 1-(1Z-octadecenyl)-2-(4Z,7Z,10Z,13Z,16Z,19Z-docosahexaenoyl)-sn-glycero-3-phospho-L-serine + ethanolamine [RHEA:41496]
  1-octadecanoyl-2-(5Z,8Z,11Z,14Z)-eicosatetraenoyl-sn-glycero-3-phosphoethanolamine + L-serine = 1-octadecanoyl-2-(5Z,8Z,11Z,14Z)-eicosatetraenoyl-sn-glycero-3-phosphoserine + ethanolamine [RHEA:41500]
  1-octadecanoyl-2-(9Z-octadecenoyl)-sn-glycero-3-phosphoethanolamine + L-serine = 1-octadecanoyl-2-(9Z-octadecenoyl)-sn-glycero-3-phospho-L-serine + ethanolamine [RHEA:40795]
  1-hexadecanoyl-2-(9Z-octadecenoyl)-sn-glycero-3-phosphoethanolamine + L-serine = 1-hexadecanoyl-2-(9Z-octadecenoyl)-sn-glycero-3-phospho-L-serine + ethanolamine [RHEA:41484]
  1-octadecanoyl-2-(4Z,7Z,10Z,13Z,16Z,19Z-docosahexaenoyl)-sn-glycero-3-phosphoethanolamine + L-serine = 1-octadecanoyl-2-(4Z,7Z,10Z,13Z,16Z,19Z-docosahexaenoyl)-sn-glycero-3-phosphoserine + ethanolamine [RHEA:41492]

Pathway: phosphatidylserine biosynthesis (phospholipid metabolism) in Fundulus heteroclitus.
